Organism: Candidatus Pseudothioglobus singularis PS1. Proteins placed by automatic annotation (unreviewed entries).

Sub-pathway: N(2)-acetyl-L-ornithine from L-glutamate
Step 1 of 4: amino-acid N-acetyltransferase (EC 2.3.1.1); glutamate N-acetyltransferase (EC 2.3.1.35). Genes: argJ (W908_06155, A0A0M4LH90)
  L-glutamate + acetyl-CoA = N-acetyl-L-glutamate + CoA + H(+) [RHEA:24292]
  N(2)-acetyl-L-ornithine + L-glutamate = N-acetyl-L-glutamate + L-ornithine [RHEA:15349]
Step 2 of 4: acetylglutamate kinase (EC 2.7.2.8). Genes: argB (W908_01775, A0A0M4LNQ2)
  N-acetyl-L-glutamate + ATP = N-acetyl-L-glutamyl 5-phosphate + ADP [RHEA:14629]
Step 3 of 4: N-acetyl-gamma-glutamyl-phosphate reductase (EC 1.2.1.38). Genes: argC (W908_00185, A0A0M4LYN0)
  N-acetyl-L-glutamate 5-semialdehyde + phosphate + NADP(+) = N-acetyl-L-glutamyl 5-phosphate + NADPH + H(+) [RHEA:21588]

Sub-pathway: carbamoyl phosphate from bicarbonate
Step 1 of 1: carbamoyl-phosphate synthase (glutamine-hydrolyzing) (EC 6.3.5.5). Genes: carA (W908_06870, A0A0M4LHH0)
  hydrogencarbonate + L-glutamine + 2 ATP + H2O = carbamoyl phosphate + L-glutamate + 2 ADP + phosphate + 2 H(+) [RHEA:18633]
  L-glutamine + H2O = L-glutamate + NH4(+) [RHEA:15889]
Step 1 of 1: carbamoyl-phosphate synthase (glutamine-hydrolyzing) (EC 6.3.5.5); carbamoyl-phosphate synthase (ammonia) (EC 6.3.4.16). Genes: carB (W908_06865, A0A0M4L641)
  hydrogencarbonate + L-glutamine + 2 ATP + H2O = carbamoyl phosphate + L-glutamate + 2 ADP + phosphate + 2 H(+) [RHEA:18633]
  hydrogencarbonate + NH4(+) + 2 ATP = carbamoyl phosphate + 2 ADP + phosphate + 2 H(+) [RHEA:18029]

Sub-pathway: L-arginine from L-ornithine and carbamoyl phosphate
Step 2 of 3: argininosuccinate synthase (EC 6.3.4.5). Genes: argG (W908_01250, A0A0M4LZ11)
  L-citrulline + L-aspartate + ATP = 2-(N(omega)-L-arginino)succinate + AMP + diphosphate + H(+) [RHEA:10932]
Step 3 of 3: argininosuccinate lyase (EC 4.3.2.1). Genes: argH (W908_02395, A0A0M3T1R9)
  2-(N(omega)-L-arginino)succinate = fumarate + L-arginine [RHEA:24020]

Pathway: L-arginine biosynthesis (amino-acid biosynthesis) in Candidatus Pseudothioglobus singularis PS1.
